Organism: Exophiala aquamarina CBS 119918. Proteins placed by automatic annotation (unreviewed entries).

Sub-pathway: acetyl-CoA from acetate
Step 1 of 2: acetate kinase (EC 2.7.2.1). Genes: A1O9_01664 (A0A072PV08)
  acetate + ATP = acetyl phosphate + ADP [RHEA:11352]

Pathway: acetyl-CoA biosynthesis (metabolic intermediate biosynthesis) in Exophiala aquamarina CBS 119918.
